Pathway: Nucleotide excision repair - Leishmania braziliensis
KEGG pathway lbz03420
Organism: Leishmania braziliensis (Eukaryotes > Protists > Euglenozoa > Kinetoplasts)
Genes are placed on KEGG's reference pathway by orthology. The organism may not use every step.
Class: Genetic Information Processing > Replication and repair

[Genes]
  LBRM_21_0040: putative ring-box protein 1 [K03868; EC 2.3.2.32]
  LBRM_24_1670: putative ring-box protein [K03868; EC 2.3.2.32]
  LBRM_34_3360: putative DNA-repair protein [K10838]
  LBRM_30_3340: UV excision repair RAD23-like protein [K10839]
  LBRM_14_0810: putative DNA excision repair protein [K10841]
  LBRM_31_2950: RNA polymerase II largest subunit [K03006; EC 2.7.7.6]
  LBRM_31_0270: putative DNA-directed RNA polymerase II subunit 2 [K03010; EC 2.7.7.6]
  LBRM_29_0150: DNA-directed RNA polymerase I-like protein [K03011]
  LBRM_18_0870: putative DNA-directed RNA polymerases II [K03013]
  LBRM_20_0860: putative DNA-directed RNA polymerase subunit [K03014]
  LBRM_32_1440: putative RNA polymerase-like protein [K03015]
  LBRM_28_0850: putative RNA polymerase B subunit RPB8 [K03016]
  LBRM_28_0130: putative DNA-direcetd RNA polymerase II, subunit 9 [K03017]
  LBRM_13_0920: putative DNA-directed RNA polymerase II 8.2 Kd polypeptide [K03007]
  LBRM_25_1280: DNA-directed RNA polymerase II [K03007]
  LBRM_27_1690: DNA-directed RNA polymerase II-like protein [K03008]
  LBRM_32_4160: putative DNA repair helicase [K10843; EC 5.6.2.4]
  LBRM_24_2360: putative TFIIH basal transcription factor complex helicase subunit [K10844; EC 5.6.2.3]
  LBRM_24_1740: conserved hypothetical protein [K03142]
  LBRM_35_0920: conserved hypothetical protein [K03144]
  LBRM_34_3550: putative DNA repair protein RAD2 [K10846]
  RPA1 (LBRM_28_1990): putative replication factor A, 51kDa subunit [K07466]
  LBRM_15_0300: putative replication Factor A 28 kDa subunit [K10739]
  LBRM_08_0150: putative DNA repair protein [K10848; EC 3.1.-.-]
  LBRM_33_1960: putative DNA polymerase delta catalytic subunit [K02327; EC 2.7.7.7]
  LBRM_34_4340: putative DNA polymerase epsilon catalytic subunit [K02324; EC 2.7.7.7]
  LBRM_34_1700: putative DNA polymerase epsilon subunit B [K02325; EC 2.7.7.7]
  LBRM_15_1440: putative proliferative cell nuclear antigen (PCNA) [K04802]
  LBRM_24_1000: putative replication factor C, subunit 1 [K10754]
  LBRM_27_0660: putative replication factor C, subunit 4 [K10755]
  LBRM_30_2590: putative replication factor C, subunit 2 [K10755]
  LBRM_34_3160: putative replication factor C, subunit 3 [K10756]
  LBRM_35_7070: putative replication factor C, subunit 5 [K10756]
  LBRM_30_3480: putative DNA ligase I [K10747; EC 6.5.1.1, 6.5.1.6, 6.5.1.7]
